One subsystem of AGORA2 Burkholderia cenocepacia J2315, a genome-scale metabolic model of Burkholderia cenocepacia J2315, version 2.01: 11 reactions and 13 genes.

reaction | equation | compartment | EC | gene rule | PMID
8-amino-7-oxononanoate synthase | L-alanine + H+ + Pimeloyl-CoA <-> 8-Amino-7-oxononanoate + CO2 + CoA | cytosol | 2.3.1.47 | - | -
adenosylmethionine-8-amino-7-oxononanoate transaminase | 8-Amino-7-oxononanoate + S-Adenosyl-L-methionine <-> S-Adenosyl-4-methylthio-2-oxobutanoate + 7,8-Diaminononanoate | cytosol | 2.6.1.62 | 216591.5.5739.peg or 216591.5.698.peg or 216591.5.7090.peg | -
dethiobiotin synthase | ATP + CO2 + 7,8-Diaminononanoate -> ADP + Dethiobiotin + 3 H+ + phosphate | cytosol | 6.3.3.3 | 216591.5.696.peg | -
Biotin synthase | S-Adenosyl-L-methionine + Dethiobiotin + Sulfur -> Biotin + 5-Deoxyadenosine + H+ + L-methionine | cytosol | 2.8.1.6 | 216591.5.695.peg | -
Biotin-amide amidohydrolase | Biotin amide + H2O <-> Biotin + Ammonium | cytosol | - | QU43_RS46650 or WP_006488001.1 | -
Biotin-[Acetyl Coenzyme A-Carboxylase] Ligase | ATP + Biotin + H+ -> Biotinyl-5-AMP + Diphosphate | cytosol | 6.2.1.11, 6.3.4.10, 6.3.4.11, 6.3.4.15, 6.3.4.9 | QU43_RS68875 or QU43_RS39860 | -
biotin-[acetyl-CoA-carboxylase] ligase, irreversible | Biotinyl-5-AMP + Diphosphate -> ATP + Biotin + H+ | cytosol | 6.2.1.11, 6.3.4.9, 6.3.4.10, 6.3.4.11, 6.3.4.15 | QU43_RS68875 or QU43_RS39860 | -
Holocarboxylase Synthestase (Biotin Protein Ligase) | Apocarboxylase (Lys residue) + Biotinyl-5-AMP -> AMP + Holocarboxylase (biotin covalent bound to Lys residue of apoC) + H+ | cytosol | - | QU43_RS68875 or QU43_RS39860 | -
biotin-carboxyl-carrier-protein:carbon-dioxide ligase (ADP-forming) | Holocarboxylase (biotin covalent bound to Lys residue of apoC) + ATP + Bicarbonate -> ADP + Carboxybiotin-carboxyl-carrier protein + H+ + phosphate | cytosol | - | (QU43_RS53805 and unknown genes and QU43_RS53800) or WL90_RS13750 [WP_006481737.1] | -
Biotinidase (Biotin) | Biocytin + H2O -> Biotin + L-lysine | cytosol | 3.5.1.12 | QU43_RS46650 or WP_006488001.1 | -
Malonyl-CoA methyltransferase BioC | S-Adenosyl-L-methionine + Malonyl-CoA -> S-Adenosyl-L-homocysteine + Malonyl-CoA methyl ester | cytosol | 2.1.1.197 | 216591.5.782_2.peg | -

Genes: 216591.5.5739.peg, 216591.5.698.peg, 216591.5.7090.peg, QU43_RS46650, WP_006488001.1, QU43_RS68875, QU43_RS39860, QU43_RS53805, QU43_RS53800, WL90_RS13750, 216591.5.695.peg, 216591.5.696.peg, 216591.5.782_2.peg

Subsystem: Biotin metabolism